Interleukin-4 and Interleukin-13 signaling

Organism: Drosophila melanogaster
Source: Reactome R-DME-6785807; GO: cytokine-mediated signaling pathway (GO:0019221)

Inferred computationally, by protein orthology, from the curated human pathway; names of forms and residue numbers follow that pathway's proteins.

PMID: 7795521, 8910586, 9597132, 10358772, 18243101, 7929391, 7721786, 10219247, 17264307, 15584925, 11058569, 24470980, 9013879, 8552669, 16751391, 9083087, 7973658, 12704343, 8602263, 8797861, 8022486, 23124025, 20510870, 7973657, 9725226, 11572871, 9822675, 23146666, 12098359, 12223527

Parent pathway: Signaling by Interleukins

Steps, following the curated links (steps without a link are placed after those that make their inputs):

(1) p-Y705-STAT3, p-Y641-STAT6 dimerise
Equation: 2 phospho-Stat92E(1-770) {O4'-phospho-L-tyrosine at 705} -> p-Y705-STAT3 dimer, p-Y614-STAT6 dimer
Compartment: cytosol
Where:
  p-Y705-STAT3 dimer, p-Y614-STAT6 dimer = any of p-Y641-STAT6 dimer, p-Y705-STAT3 dimer
  p-Y641-STAT6 dimer = complex of 2 phospho-Stat92E(1-847) {O4'-phospho-L-tyrosine at 641}
  p-Y705-STAT3 dimer = complex of 2 phospho-Stat92E(1-770) {O4'-phospho-L-tyrosine at 705}
PMID: 8816495, 7512451, 18848449, 12832402, 21447371, 7510216
Followed by: step 2

(2) p-Y705-STAT3 dimer, p-Y641-STAT6 dimer translocate to nucleus
Equation: p-Y705-STAT3 dimer, p-Y614-STAT6 dimer [cytosol] -> p-Y705-STAT3 dimer, p-Y641-STAT6 dimer [nucleoplasm]
Where:
  p-Y705-STAT3 dimer, p-Y641-STAT6 dimer = any of p-Y641-STAT6 dimer, p-Y705-STAT3 dimer
PMID: 12777374, 8816495, 16540365, 21442426
Followed by: step 3

(3) Expression of HSP90B1 (gene expression)
Product: HSP90B1 (Gp93)
Compartment: endoplasmic reticulum lumen
Activators (+): p-Y705-STAT3 dimer [nucleoplasm]
PMID: 24743777, 18065416, 15735721, 16081048, 11278437

(4) p-Y-STATs dimerize
Equation: 2 phospho-Stat92E(1-847) {O4'-phospho-L-tyrosine at 641} -> p-Y701-STAT1 dimer,p-Y705-STAT3 dimer,p-Y641-STAT6 dimer
Compartment: cytosol
Where:
  p-Y701-STAT1 dimer,p-Y705-STAT3 dimer,p-Y641-STAT6 dimer = any of p-Y641-STAT6 dimer, p-Y705-STAT3 dimer, p-Y701-STAT1-1 dimer
  p-Y701-STAT1-1 dimer = complex of 2 phospho-Stat92E(1-750) {O4'-phospho-L-tyrosine at 701}
PMID: 7512451, 18848449, 12832402, 21447371, 7510216, 21098725
Followed by: step 5

(5) p-Y-STATs translocate to nucleus
Equation: p-Y701-STAT1 dimer,p-Y705-STAT3 dimer,p-Y641-STAT6 dimer [cytosol] -> p-Y701-STAT1 dimer,p-Y705-STAT3 dimer,p-Y641-STAT6 dimer [nucleoplasm]
PMID: 15919823, 7512451, 24470978, 18848449, 23434585

(6) JAK3 binds JAK3 inhibitors
Equation: JAK3 (hop) + JAK3 inhibitors -> JAK3:JAK3 inhibitors
Compartment: cytosol
Where:
  JAK3 inhibitors = any of LY3009104, ACP-196, INC424, CP-690550, ibrutinib
  LY3009104 = baricitinib [Guide to Pharmacology:7792]
  ACP-196 = acalabrutinib [Guide to Pharmacology:8912]
  INC424 = ruxolitinib [Guide to Pharmacology:5688]
  CP-690550 = tofacitinib [Guide to Pharmacology:5677]
  ibrutinib = ibrutinib [Guide to Pharmacology:6912]
  JAK3:JAK3 inhibitors = complex of JAK3 (hop), JAK3 inhibitors
PMID: 29139090, 24417533, 21105711, 31918398, 14593182, 32032529, 32278797

Genes (3): Gp93, Stat92E, hop